# Carbohydrate metabolism > starch metabolism > biosynthesis > starch synthase activities > scaffold protein of amylose biosynthesis

Organism: Spirodela polyrhiza
Source: MapMan bin assignment (MapMan store resource 545)

Genes assigned to this bin (1):
- spipo14g0050200

Identifier: 3.2.2.4.7
Parent bin: Carbohydrate metabolism > starch metabolism > biosynthesis > starch synthase activities
